Polyprenyl Metabolism in Mycobacterium mantenii DSM 45255
Subsystem of EMBL GEMs Mycobacterium mantenii DSM 45255, a genome-scale metabolic model of Mycobacterium mantenii DSM 45255. It holds 4 reactions and 1 gene.
The model file names no subsystems; reactions are grouped by the subsystem or pathway that their identifiers have in BiGG, VMH, KEGG or MetaCyc, so a group may be only a fragment of its pathway.

- Farnesyl diphosphate + 7 Isopentenyl diphosphate => 7 Diphosphate + (E,E,E,E,E,E,E,Z,Z) Decaprenyl diphosphate in the cytosol. DCPDPS, no gene assigned.
- Isopentenyl diphosphate + (E,E,E,E,E,E,E,Z,Z) Decaprenyl diphosphate => Diphosphate + Undecaprenyl diphosphate in the cytosol. UDPDPS2, encoded by WP_083095758.1.
- Farnesyl diphosphate + 7 Isopentenyl diphosphate => 7 Diphosphate + All trans Decaprenyl diphosphate in the cytosol. Decaprenyl synthase (EC 2.5.1.91), no gene assigned.
- Isopentenyl diphosphate + All trans Decaprenyl diphosphate => Diphosphate + Undecaprenyl diphosphate in the cytosol. Undecaprenyl-diphosphate synthase, encoded by WP_083095758.1.